Target: Rsph3
Organism: Rattus norvegicus (translated from human by orthology)
Identifier: F1LRY1

Regulation collected from pathway and interaction resources:
- Phosphorylation at Thr244 by Mapk1 [SIGNOR; PMID 19684019]